L-proline biosynthesis in Lautropia dentalis

Class: Amino-acid biosynthesis. Proteins placed by automatic annotation (unreviewed entries).

Sub-pathway: L-proline from L-glutamate 5-semialdehyde
Step 1 of 1: pyrroline-5-carboxylate reductase (EC 1.5.1.2). Genes: proC (EHV23_13795, A0A3R8LMZ1)
  L-proline + NAD(+) = (S)-1-pyrroline-5-carboxylate + NADH + 2 H(+) [RHEA:14105]
  L-proline + NADP(+) = (S)-1-pyrroline-5-carboxylate + NADPH + 2 H(+) [RHEA:14109]
